One subsystem of Path2Models BMID000000141145, a genome-scale metabolic model of Tetrahymena thermophila (strain SB210): 13 reactions and 26 genes.
The model assigns no subsystems; reactions are grouped by the KEGG pathway of their KEGG reaction, so a group may be only a fragment of its pathway. Arrows are two-way because the pipeline did not curate directions.

- diphosphate(3-) + AMP + palmitoyl-CoA <-> palmitate + CoA + ATP in the intracellular. Palmitate:CoA ligase (AMP-forming) (EC 6.2.1.12, 6.2.1.3), encoded by TTHERM_00052710 or TTHERM_00083310 or TTHERM_00083320 or TTHERM_00113020 or TTHERM_00187190 or TTHERM_00187210 or TTHERM_00187230 or TTHERM_00187270 or TTHERM_00349120 or TTHERM_00374970 or TTHERM_00375010 or TTHERM_00382380 or TTHERM_00678360 or TTHERM_00678370 or TTHERM_00790570 or TTHERM_00822110 or TTHERM_01066950 or TTHERM_01124100 or TTHERM_01250050 or TTHERM_00591650. KEGG R01280.
- H2O + (2E)-Octadecenoyl-[acp] <-> 3-Hydroxyoctadecanoyl-[acp] in the intracellular. R07764 (EC 4.2.1.134), encoded by TTHERM_00538900. KEGG R07764.
- H(+) + NADH(2-) + (2E)-Octadecenoyl-[acp] <-> Octadecanoyl-[acyl-carrier protein] + NAD(+) in the intracellular. R07765 (EC 1.3.1.93), encoded by TTHERM_00401940. KEGG R07765.
- Oleoyl-[acyl-carrier protein] + 2 H2O + an oxidized electron acceptor <-> Octadecanoyl-[acyl-carrier protein] + AH2 + dioxygen in the intracellular. Acyl-[acyl-carrier-protein],hydrogen-donor:oxygen oxidoreductase (EC 1.14.19.2), encoded by TTHERM_00052620 or TTHERM_00463280. KEGG R03370.
- CO(2) + 3-Oxostearoyl-[acp] + holo-[acyl-carrier protein] <-> carboxyacetyl-[acyl-carrier protein] + palmitoyl-[acyl-carrier protein] in the intracellular. R07762 (EC 2.3.1.179, 2.3.1.199, 2.3.1.41), encoded by TTHERM_00192050. KEGG R07762.
- CO(2) + 3-oxopalmitoyl-[acyl-carrier protein] + holo-[acyl-carrier protein] <-> carboxyacetyl-[acyl-carrier protein] + myristoyl-[acyl-carrier protein] in the intracellular. Tetradecanoyl-[acyl-carrier protein]:malonyl-[acyl-carrier-protein] C-acyltransferase (decarboxylating) (EC 2.3.1.179, 2.3.1.180, 2.3.1.41, 2.3.1.85, 2.3.1.86), encoded by TTHERM_00192050. KEGG R04968.
- CO(2) + 3-Oxotetradecanoyl-[acp] + holo-[acyl-carrier protein] <-> carboxyacetyl-[acyl-carrier protein] + a dodecanoyl-[acp] in the intracellular. dodecanoyl-[acyl-carrier-protein]:malonyl-[acyl-carrier-protein] C-acyltransferase (decarboxylating) (EC 2.3.1.179, 2.3.1.180, 2.3.1.41, 2.3.1.85, 2.3.1.86), encoded by TTHERM_00192050. KEGG R04726.
- CO(2) + 3-Oxododecanoyl-[acp] + holo-[acyl-carrier protein] <-> decanoyl-[acyl-carrier protein] + carboxyacetyl-[acyl-carrier protein] in the intracellular. Decanoyl-[acyl-carrier protein]:malonyl-[acyl-carrier-protein] C-acyltransferase (decarboxylating) (EC 2.3.1.179, 2.3.1.180, 2.3.1.41, 2.3.1.85, 2.3.1.86), encoded by TTHERM_00192050. KEGG R04963.
- CO(2) + 3-Oxodecanoyl-[acp] + holo-[acyl-carrier protein] <-> carboxyacetyl-[acyl-carrier protein] + octanoyl-[acyl-carrier protein] in the intracellular. Octanoyl-[acyl-carrier protein]:malonyl-[acyl-carrier-protein] C-acyltransferase (decarboxylating) (EC 2.3.1.179, 2.3.1.180, 2.3.1.41, 2.3.1.85, 2.3.1.86), encoded by TTHERM_00192050. KEGG R04960.
- CO(2) + 3-Oxooctanoyl-[acp] + holo-[acyl-carrier protein] <-> carboxyacetyl-[acyl-carrier protein] + Hexanoyl-[acp] in the intracellular. hexanoyl-[acyl-carrier protein]:malonyl-[acyl-carrier-protein] C-acyltransferase (decarboxylating) (EC 2.3.1.179, 2.3.1.180, 2.3.1.41, 2.3.1.85, 2.3.1.86), encoded by TTHERM_00192050. KEGG R04957.
- CO(2) + 3-Oxohexanoyl-[acp] + holo-[acyl-carrier protein] <-> carboxyacetyl-[acyl-carrier protein] + Butyryl-[acp] in the intracellular. butyryl-[acyl-carrier protein]:malonyl-[acyl-carrier-protein] C-acyltransferase (decarboxylating) (EC 2.3.1.179, 2.3.1.180, 2.3.1.41, 2.3.1.85, 2.3.1.86), encoded by TTHERM_00192050. KEGG R04952.
- CoA + carboxyacetyl-[acyl-carrier protein] <-> malonyl-CoA(5-) + holo-[acyl-carrier protein] in the intracellular. Malonyl-CoA:[acyl-carrier-protein] S-malonyltransferase (EC 2.3.1.0, 2.3.1.39, 2.3.1.85, 2.3.1.86), encoded by TTHERM_00885790. KEGG R01626.
- acetyl-[acyl-carrier protein] + carboxyacetyl-[acyl-carrier protein] <-> acetoacetyl-[acyl-carrier protein] + CO(2) + holo-[acyl-carrier protein] in the intracellular. Acyl-[acyl-carrier-protein]:malonyl-[acyl-carrier-protein] C-acyltransferase (decarboxylating) (EC 2.3.1.179, 2.3.1.180, 2.3.1.41, 2.3.1.85, 2.3.1.86), encoded by TTHERM_00192050. KEGG R04355.

Subsystem: Fatty acid biosynthesis